Pyrimidine biosynthesis in Candidatus Parcubacteria bacterium

Genome GCA_025999335.1 (Other_Bacteria); 4 of 10 orthologous groups present.

- Adk, Adenylate kinase (COG0563; EC 2.7.4.3): KatS3mg097_446 (BCX15554.1, 205 aa)
- PyrH, Uridylate kinase (COG0528; EC 2.7.4.22): KatS3mg097_553 (BCX15661.1, 251 aa)
- Ndk, Nucleoside diphosphate kinase (COG0105; EC 2.7.4.6): KatS3mg097_035 (BCX15143.1, 189 aa)
- PyrG, CTP synthase (UTP-ammonia lyase) (COG0504; EC 6.3.4.2): KatS3mg097_537 (BCX15645.1, 567 aa)
Not found in this genome: PyrB (COG0540), PyrC (COG0418), AllB (COG0044), PyrD (COG0167), PyrE (COG0461), PyrF (COG0284)
